# Carbon fixation in photosynthetic organisms - Tuwongella immobilis
KEGG pathway tim00710
Organism: Tuwongella immobilis (Prokaryotes > Bacteria > Planctomycetota > Tuwongella)
Derived from the reference map by orthology, which does not show that the pathway is active here.
Only part of this genome's gene assignments is listed here.
Class: Metabolism > Energy metabolism

## Reactions
  3-Phospho-D-glycerate => 3-Phospho-D-glyceroyl phosphate. ATP + 3-Phospho-D-glycerate <=> ADP + 3-Phospho-D-glyceroyl phosphate (R01512, EC 2.7.2.3). Catalysed by phosphoglycerate kinase: GMBLW1_19890.
  3-Phospho-D-glyceroyl phosphate => D-Glyceraldehyde 3-phosphate. D-Glyceraldehyde 3-phosphate + Orthophosphate + NAD+ <=> 3-Phospho-D-glyceroyl phosphate + NADH + H+ (R01061, EC 1.2.1.12). Catalysed by glyceraldehyde 3-phosphate dehydrogenase (phosphorylating): GMBLW1_19900.
  D-Glyceraldehyde 3-phosphate <=> Glycerone phosphate (R01015, EC 5.3.1.1). Catalysed by triosephosphate isomerase (TIM): GMBLW1_50110.
  D-Ribose 5-phosphate <=> D-Ribulose 5-phosphate (R01056, EC 5.3.1.6). Catalysed by ribose 5-phosphate isomerase B: GMBLW1_17540, GMBLW1_39200.
  Oxaloacetate => (S)-Malate. (S)-Malate + NAD+ <=> Oxaloacetate + NADH + H+ (R00342, EC 1.1.1.37). Catalysed by malate dehydrogenase: GMBLW1_19910.
  Pyruvate => Phosphoenolpyruvate. ATP + Pyruvate + Orthophosphate <=> AMP + Phosphoenolpyruvate + Diphosphate (R00206, EC 2.7.9.1). Catalysed by pyruvate, orthophosphate dikinase: GMBLW1_00470.
  Oxaloacetate => Phosphoenolpyruvate. ATP + Oxaloacetate <=> ADP + Phosphoenolpyruvate + CO2 (R00341, EC 4.1.1.49). Catalysed by phosphoenolpyruvate carboxykinase (ATP): GMBLW1_07080.
